Organism: Musa acuminata
Source: MapMan bin assignment (PLAZA 5.0)

Genes assigned to this bin (5):
Ma00_g03890, Ma06_g12000, Ma09_g20220, Ma10_g18960, Ma11_g24780

MapMan bin: Protein biosynthesis > organelle machinery > mitochondrial ribosome > large ribosomal subunit proteome > component mtRPL7/L12
Identifier: 17.7.1.1.8
Parent bin: Protein biosynthesis > organelle machinery > mitochondrial ribosome > large ribosomal subunit proteome
